Fatty acid synthesis in Flavobacterium hydatis DSM 2063
Subsystem of EMBL GEMs Flavobacterium hydatis DSM 2063, a genome-scale metabolic model of Flavobacterium hydatis DSM 2063. It holds 4 reactions and 2 genes.
The model file names no subsystems; reactions are grouped by the subsystem or pathway that their identifiers have in BiGG, VMH, KEGG or MetaCyc, so a group may be only a fragment of its pathway.

1. Fatty acid biosynthesis (n-C20:0)
   3 H+ + Malonyl-[acyl-carrier protein] + 2 Nicotinamide adenine dinucleotide phosphate - reduced + Octadecanoyl-ACP (n-C18:0ACP) → Acyl carrier protein + CO2 + H2O + 2 Nicotinamide adenine dinucleotide phosphate + Eicosanoyl-ACP (n-C20:0)  (cytosol)

2. B-ketoacyl synthetase (octadecanoate), EC 2.3.1.41
   Acetyl-CoA + 23 H+ + 8 Malonyl-CoA + 16 Nicotinamide adenine dinucleotide phosphate - reduced → 8 CO2 + 9 Coenzyme A + 7 H2O + 16 Nicotinamide adenine dinucleotide phosphate + Octadecanoate (n-C18:0)  (cytosol)
   Genes: WP_035620027.1 and WP_035621219.1

3. B-ketoacyl synthetase (n-C18:1)
   Acetyl-CoA + 22 H+ + 8 Malonyl-CoA + 15 Nicotinamide adenine dinucleotide phosphate - reduced → 8 CO2 + 9 Coenzyme A + 7 H2O + 15 Nicotinamide adenine dinucleotide phosphate + Octadecenoate (n-C18:1)  (cytosol)
   Genes: WP_035620027.1 and WP_035621219.1

4. B-ketoacyl synthetase (n-C16:1)
   Acetyl-CoA + 19 H+ + 7 Malonyl-CoA + 13 Nicotinamide adenine dinucleotide phosphate - reduced → 7 CO2 + 8 Coenzyme A + 6 H2O + Hexadecenoate (n-C16:1) + 13 Nicotinamide adenine dinucleotide phosphate  (cytosol)
   Genes: WP_035620027.1 and WP_035621219.1